Organism: Promicromonospora citrea. Proteins placed by automatic annotation (unreviewed entries).

Sub-pathway: heme O from protoheme
Step 1 of 1: heme o synthase (EC 2.5.1.141). Genes: ctaB (GCM10010102_40090, A0A8H9GPR4)
  heme b + (2E,6E)-farnesyl diphosphate + H2O = Fe(II)-heme o + diphosphate [RHEA:28070]

Pathway: heme O biosynthesis (porphyrin-containing compound metabolism) in Promicromonospora citrea.
